MapMan bin: Amino acid metabolism > biosynthesis > shikimate family > shikimate pathway > 3-dehydroquinate synthase
Species: Salvia bowleyana
Database: MapMan bin assignment (PLAZA 5.0)
Identifier: 4.1.5.1.2
Parent bin: Amino acid metabolism > biosynthesis > shikimate family > shikimate pathway

Genes assigned to this bin (1):
- SalBow3G4284
